MapMan bin: Lipid metabolism > lipid trafficking > endoplasmic reticulum-plasma membrane lipid transfer > endoplasmic reticulum-plasma membrane tethering protein (SYTa/b/c)
Species: Calamus simplicifolius
Database: MapMan bin assignment (PLAZA 5.0)
Identifier: 5.8.1.2
Parent bin: Lipid metabolism > lipid trafficking > endoplasmic reticulum-plasma membrane lipid transfer

Genes assigned to this bin (2):
- CALSI_Maker00038432
- CALSI_Maker00045571
